Organism: Pyrodictium occultum. Proteins placed by automatic annotation (unreviewed entries).

Sub-pathway: GMP from XMP (L-Gln route)
Step 1 of 1: GMP synthase (glutamine-hydrolyzing) (EC 6.3.5.2). Genes: guaA (CF15_00065, A0A0V8RTP6)
  XMP + L-glutamine + ATP + H2O = GMP + L-glutamate + AMP + diphosphate + 2 H(+) [RHEA:11680]

Pathway: GMP biosynthesis (purine metabolism) in Pyrodictium occultum.
